CTP biosynthesis via de novo pathway in Leishmania panamensis

Class: Pyrimidine metabolism. Proteins placed by automatic annotation (unreviewed entries).

Sub-pathway: CTP from UDP
Step 2 of 2: CTP synthase (glutamine hydrolyzing) (EC 6.3.4.2). Genes: LPMP_204800 (A0A088RPS8)
  UTP + L-glutamine + ATP + H2O = CTP + L-glutamate + ADP + phosphate + 2 H(+) [RHEA:26426]
